Organism: Candidatus Ruthia magnifica str. Cm (Calyptogena magnifica). Proteins placed by automatic annotation (unreviewed entries).

Sub-pathway: L-isoleucine from 2-oxobutanoate
Step 1 of 4: acetolactate synthase (EC 2.2.1.6). Genes: Rmag_0445 (A1AW97), Rmag_0446 (A1AW98)
  2 pyruvate + H(+) = (2S)-2-acetolactate + CO2 [RHEA:25249]
Step 4 of 4: branched-chain-amino-acid transaminase (EC 2.6.1.42). Genes: ilvE (Rmag_0584, A1AWM8)
  L-valine + 2-oxoglutarate = 3-methyl-2-oxobutanoate + L-glutamate [RHEA:24813]
  L-leucine + 2-oxoglutarate = 4-methyl-2-oxopentanoate + L-glutamate [RHEA:18321]
  L-isoleucine + 2-oxoglutarate = (S)-3-methyl-2-oxopentanoate + L-glutamate [RHEA:24801]

Pathway: L-isoleucine biosynthesis (amino-acid biosynthesis) in Candidatus Ruthia magnifica str. Cm (Calyptogena magnifica).
